A KEGG organism pathway
Organism: Alloalcanivorax venustensis (Prokaryotes > Bacteria > other Gammaproteobacteria > Alloalcanivorax)
Genes are placed on KEGG's reference pathway by orthology. The organism may not use every step.
Only part of this genome's gene assignments is listed here.

Reactions:
UDP-3-O-(3-hydroxytetradecanoyl)-N-acetylglucosamine => UDP-3-O-(3-hydroxytetradecanoyl)-D-glucosamine. UDP-3-O-(3-hydroxytetradecanoyl)-N-acetylglucosamine + H2O <=> UDP-3-O-(3-hydroxytetradecanoyl)-D-glucosamine + Acetate (R04587, EC 3.5.1.108). Catalysed by UDP-3-O-[3-hydroxymyristoyl] N-acetylglucosamine deacetylase: lpxC (ACMG4O_14610).

Name of this pathway: Lipopolysaccharide biosynthesis - Alloalcanivorax venustensis
KEGG pathway avj00540
Class: Metabolism > Glycan biosynthesis and metabolism

Lipopolysaccharide (LPS) is the major component of the outer membrane of Gram-negative bacteria consisting of three domains: a hydrophobic anchor called lipid A, a non-repeating core oligosaccharide (OS) and a repetitive glycan polymer called O-antigen or O-polysaccharide (O-PS). The enzymes for the biosynthesis of lipid A are well conserved among Gram-negative bacterial species. The core OS connecting lipid A with O-antigen is divided into inner and outer parts. Five core types, K-12 and R1-R4, are identified in Escherichia coli, with the common inner part composed of Kdo (ketodeoxyoctulosonic acid) and Hep (heptose) residues and the outer part made of various sugar residues. O-antigen is the most variable part used for serotyping of pathogenic Escherichia coli, where about 170 types are known. All three domains are involved in toxicity, pathogenicity, antimicrobial resistance and other activities.
